A KEGG organism pathway
Organism: Ictidomys tridecemlineatus (thirteen-lined ground squirrel) (Eukaryotes > Animals > Mammals > Rodents)
Genes are placed on KEGG's reference pathway by orthology. The organism may not use every step.

[Interactions and regulation (reference wiring, genes placed by orthology)]
  101977127 [CDKN2A] inhibits Mdm2/101971676 [MDM2].
  Mdm2/101971676 [MDM2] inhibits Tp53.
  Tp53 induces expression of Fas, Bax, Bak1 and Pmaip1 (this link is lost in the disease state).
  Faslg activates Fas.
  Fas activates Fadd.
  Fadd activates Casp8.
  Casp8 activates Casp3/101967214 [CASP3] and Bid.
  Casp8 activates Atm and Tp53 by phosphorylation.
  Atm activates Tp53 by phosphorylation.
  Erbb2 activates Pik3cb group (Pik3cb, Pik3ca, Pik3cd, Pik3r1, Pik3r2, Pik3r3, 101962660 [PIK3CA_B_D], 101965906 [PIK3CA_B_D], 101968896 [PIK3CA_B_D]).
  Erbb2 indirectly activates Mapk3/Mapk1.
  Pik3cb group activates Pdpk1.
  Pdpk1 activates Akt2/Akt1/Akt3.
  Akt2/Akt1/Akt3 activates Cdkn1a by phosphorylation.
  Akt2/Akt1/Akt3 inhibits Bad and Casp9 by phosphorylation.
  Akt2/Akt1/Akt3 indirectly activates Birc2/Birc3/Xiap.
  Birc2/Birc3/Xiap inhibits Casp3/101967214 [CASP3] and Casp9.
  Casp9 activates Casp3/101967214 [CASP3].
  Cdkn1a inhibits Casp3/101967214 [CASP3] and Map3k5.
  Bad inhibits Bcl2l1/101970798 [BCL2L1]/101973874 [BCL2L1] and Bcl2.
  Bcl2 inhibits Bax and Bak1.
  Bcl2l1/101970798 [BCL2L1]/101973874 [BCL2L1] inhibits Bax and Bak1.
  Mapk3/Mapk1 inhibits Bad by phosphorylation.
  101955750 [CYC] group (101955750 [CYC], 101956388 [CYC], 101957481 [CYC], 101972402 [CYC], 101973277 [CYC], 101974249 [CYC], 101976326 [CYC], 101978532 [CYC], 106144614 [CYC]) binds Apaf1.
  The complex of Apaf1 + 101955750 [CYC] group activates Casp9.
  Pmaip1 inhibits Bcl2l1/101970798 [BCL2L1]/101973874 [BCL2L1] and Bcl2.

[Genes]
  Mgst3 (101957208): microsomal glutathione S-transferase 3 [K00799; EC 2.5.1.18]
  Gsta4 (101958062): glutathione S-transferase [K00799; EC 2.5.1.18]
  101958355: glutathione S-transferase [K00799; EC 2.5.1.18]
  101958631: glutathione S-transferase [K00799; EC 2.5.1.18]
  Gstm4 (101958900): glutathione S-transferase [K00799; EC 2.5.1.18]
  101958905: glutathione S-transferase [K00799; EC 2.5.1.18]
  101959378: glutathione S-transferase [K00799; EC 2.5.1.18]
  101959480: glutathione S-transferase [K00799; EC 2.5.1.18]
  101959659: glutathione S-transferase [K00799; EC 2.5.1.18]
  101959770: glutathione S-transferase [K00799; EC 2.5.1.18]
  101960145: glutathione S-transferase [K00799; EC 2.5.1.18]
  Gstm3 (101961586): glutathione S-transferase Mu 3 [K00799; EC 2.5.1.18]
  Gsto2 (101962126): glutathione S-transferase omega-2 [K00799; EC 2.5.1.18]
  Gsto1 (101962781): glutathione S-transferase omega-1 [K00799; EC 2.5.1.18]
  101963741: glutathione S-transferase [K00799; EC 2.5.1.18]
  101964037: glutathione S-transferase [K00799; EC 2.5.1.18]
  101964314: glutathione S-transferase [K00799; EC 2.5.1.18]
  101964591: glutathione S-transferase [K00799; EC 2.5.1.18]
  Mgst2 (101964756): microsomal glutathione S-transferase 2 isoform X1 [K00799; EC 2.5.1.18]
  Gstt4 (101967794): glutathione S-transferase [K00799; EC 2.5.1.18]
  101968781: glutathione S-transferase [K00799; EC 2.5.1.18]
  101969871: glutathione S-transferase [K00799; EC 2.5.1.18]
  Mgst1 (101972974): microsomal glutathione S-transferase 1 [K00799; EC 2.5.1.18]
  101975766: glutathione S-transferase [K00799; EC 2.5.1.18]
  120883630: glutathione S-transferase [K00799; EC 2.5.1.18]
  101962660: phosphatidylinositol-4,5-bisphosphate 3-kinase catalytic subunit alpha/beta/delta [K00922; EC 2.7.1.153]
  101965906: phosphatidylinositol-4,5-bisphosphate 3-kinase catalytic subunit alpha/beta/delta [K00922; EC 2.7.1.153]
  101968896: phosphatidylinositol-4,5-bisphosphate 3-kinase catalytic subunit alpha/beta/delta [K00922; EC 2.7.1.153]
  Pik3cb (101970750): phosphatidylinositol 4,5-bisphosphate 3-kinase catalytic subunit beta isoform [K00922; EC 2.7.1.153]
  Pik3ca (101976353): phosphatidylinositol 4,5-bisphosphate 3-kinase catalytic subunit alpha isoform [K00922; EC 2.7.1.153]
  Pik3cd (101978230): phosphatidylinositol 4,5-bisphosphate 3-kinase catalytic subunit delta isoform isoform X1 [K00922; EC 2.7.1.153]
  Apaf1 (101954329): apoptotic protease-activating factor [K02084]
  Bad (101960598): bcl2-associated agonist of cell death isoform X2 [K02158]
  Bax (101976941): apoptosis regulator BAX isoform X1 [K02159]
  Bcl2 (101974269): apoptosis regulator Bcl-2 isoform X1 [K02161]
  101967214: caspase 3 [K02187; EC 3.4.22.56]
  Casp3 (101975129): caspase-3 isoform X1 [K02187; EC 3.4.22.56]
  Rev3l (101964335): DNA polymerase zeta [K02350; EC 2.7.7.7]
  Fadd (101961740): FAS-associated death domain protein [K02373]
  Pik3r1 (101962360): phosphatidylinositol 3-kinase regulatory subunit alpha isoform X1 [K02649]
  Pik3r2 (101964684): phosphatidylinositol 3-kinase regulatory subunit beta [K02649]
  Pik3r3 (101972903): phosphatidylinositol 3-kinase regulatory subunit gamma [K02649]
  Top2b (101967135): DNA topoisomerase II [K03164; EC 5.6.2.2]
  Top2a (101975299): DNA topoisomerase II [K03164; EC 5.6.2.2]
  Polh (101955541): DNA polymerase eta [K03509; EC 2.7.7.7]
  Mapk3 (101957333): mitogen-activated protein kinase 3 [K04371; EC 2.7.11.24]
  Mapk1 (101970679): mitogen-activated protein kinase 1 [K04371; EC 2.7.11.24]
  Faslg (101965108): tumor necrosis factor ligand superfamily member 6 [K04389]
  Fas (101960630): tumor necrosis factor receptor superfamily member 6 [K04390]
  Casp8 (101958442): caspase-8 isoform X1 [K04398; EC 3.4.22.61]
  Casp9 (101968688): caspase-9 [K04399; EC 3.4.22.62]
  Map3k5 (101976557): mitogen-activated protein kinase kinase kinase 5 [K04426; EC 2.7.11.25]
  Tp53 (101957738): cellular tumor antigen p53 [K04451]
  Akt2 (101955522): RAC-beta serine/threonine-protein kinase [K04456; EC 2.7.11.1]
  Akt1 (101969987): RAC-alpha serine/threonine-protein kinase isoform X1 [K04456; EC 2.7.11.1]
  Akt3 (101972098): RAC-gamma serine/threonine-protein kinase isoform X1 [K04456; EC 2.7.11.1]
  Bcl2l1 (101955352): bcl-2-like protein 1 [K04570]
  101970798: Bcl-2-like 1 (apoptosis regulator Bcl-X) [K04570]
  101973874: Bcl-2-like 1 (apoptosis regulator Bcl-X) [K04570]
  Xiap (101974254): E3 ubiquitin-protein ligase XIAP [K04725; EC 2.3.2.27]
  Bid (101957874): BH3 interacting domain death agonist [K04726]
  Atm (101962490): LOW QUALITY PROTEIN: serine-protein kinase ATM [K04728; EC 2.7.11.1]
  Erbb2 (101966876): receptor tyrosine-protein kinase erbB-2 isoform X2 [K05083; EC 2.7.10.1]
  Abcc2 (101958029): ATP-binding cassette, subfamily C (CFTR/MRP), member 2 [K05666]
  Pdpk1 (101962346): 3-phosphoinositide-dependent protein kinase 1 isoform X5 [K06276; EC 2.7.11.1]
  101977127: cyclin-dependent kinase inhibitor 2A [K06621]
  Cdkn1a (101961877): cyclin-dependent kinase inhibitor 1 isoform X1 [K06625]
  Mdm2 (101957629): E3 ubiquitin-protein ligase Mdm2 isoform X1 [K06643; EC 2.3.2.27]
  101971676: E3 ubiquitin-protein ligase Mdm2 [K06643; EC 2.3.2.27]
  Mlh1 (101968478): DNA mismatch repair protein MLH1 [K08734]
  Msh2 (101971906): DNA mismatch repair protein MSH2 [K08735]
  Msh3 (101962334): DNA mismatch repair protein MSH3 [K08736]
  Msh6 (101969956): DNA mismatch repair protein MSH6 [K08737]
  101955750: cytochrome c [K08738]
  101956388: cytochrome c [K08738]
  101957481: cytochrome c [K08738]
  101972402: cytochrome c [K08738]
  101973277: cytochrome c [K08738]
  101974249: cytochrome c [K08738]
  101976326: cytochrome c [K08738]
  101978532: cytochrome c [K08738]
  106144614: cytochrome c [K08738]
  Pmaip1 (101970631): phorbol-12-myristate-13-acetate-induced protein 1 [K10131]
  Brca1 (101956834): breast cancer type 1 susceptibility protein [K10605; EC 2.3.2.27]
  Xpa (101968731): DNA-repair protein complementing XP-A cells [K10847]
  Ercc1 (101972429): DNA excision repair protein ERCC-1 [K10849]
  Bak1 (101975830): bcl-2 homologous antagonist/killer isoform X2 [K14021]
  Slc31a1 (101963245): solute carrier family 31 (copper transporter), member 1 [K14686]
  Birc2 (101958300): baculoviral IAP repeat-containing protein 2 isoform X1 [K16060]
  Birc3 (101958963): baculoviral IAP repeat-containing protein 3 isoform X1 [K16060]
  Atp7b (101957255): P-type Cu+ transporter [K17686; EC 7.2.2.8]
  Atp7a (101967413): P-type Cu+ transporter [K17686; EC 7.2.2.8]
  Gstp1 (101967788): glutathione S-transferase P [K23790; EC 2.5.1.18]

This pathway is Platinum drug resistance - Ictidomys tridecemlineatus (thirteen-lined ground squirrel).
KEGG pathway iti01524
Class: Human Diseases > Drug resistance: antineoplastic
